Redox homeostasis > glutathione-based redox regulation > glutathione S-transferase activities > class theta glutathione S-transferase
Vanilla planifolia, MapMan bin assignment (PLAZA 5.0)

Identifier: 10.3.3.2
Parent bin: Redox homeostasis > glutathione-based redox regulation > glutathione S-transferase activities

Genes assigned to this bin (2):
- HPP92_005046
- HPP92_005067
